Purine metabolism - Rattus norvegicus (rat)
KEGG pathway rno00230
Organism: Rattus norvegicus (rat) (Eukaryotes > Animals > Mammals > Rodents)
Genes are placed on KEGG's reference pathway by orthology. The organism may not use every step.
Class: Metabolism > Nucleotide metabolism

De novo purine biosynthesis, PRPP + glutamine => IMP (module M00048, complete in this genome):
1) 5-Phospho-alpha-D-ribose 1-diphosphate + L-Glutamine => 5-Phosphoribosylamine. 5-Phosphoribosylamine + Diphosphate + L-Glutamate <=> L-Glutamine + 5-Phospho-alpha-D-ribose 1-diphosphate + H2O (R01072, EC 2.4.2.14). Catalysed by amidophosphoribosyltransferase: Ppat (117544).
2) 5-Phosphoribosylamine => 5'-Phosphoribosylglycinamide. ATP + 5-Phosphoribosylamine + Glycine <=> ADP + Orthophosphate + 5'-Phosphoribosylglycinamide (R04144, EC 6.3.4.13). Catalysed by phosphoribosylamine--glycine ligase / phosphoribosylglycinamide formyltransferase / phosphoribosylformylglycinamidine cyclo-ligase: Gart (288259).
3) 5'-Phosphoribosylglycinamide => 5'-Phosphoribosyl-N-formylglycinamide. 10-Formyltetrahydrofolate + 5'-Phosphoribosylglycinamide <=> Tetrahydrofolate + 5'-Phosphoribosyl-N-formylglycinamide (R04325, EC 2.1.2.2). Catalysed by phosphoribosylamine--glycine ligase / phosphoribosylglycinamide formyltransferase / phosphoribosylformylglycinamidine cyclo-ligase: Gart.
4) 5'-Phosphoribosyl-N-formylglycinamide => 2-(Formamido)-N1-(5'-phosphoribosyl)acetamidine. ATP + 5'-Phosphoribosyl-N-formylglycinamide + L-Glutamine + H2O <=> ADP + Orthophosphate + 2-(Formamido)-N1-(5'-phosphoribosyl)acetamidine + L-Glutamate (R04463, EC 6.3.5.3). Catalysed by phosphoribosylformylglycinamidine synthase: Pfas (287420).
5) 2-(Formamido)-N1-(5'-phosphoribosyl)acetamidine => Aminoimidazole ribotide. ATP + 2-(Formamido)-N1-(5'-phosphoribosyl)acetamidine <=> ADP + Orthophosphate + Aminoimidazole ribotide (R04208, EC 6.3.3.1). Catalysed by phosphoribosylamine--glycine ligase / phosphoribosylglycinamide formyltransferase / phosphoribosylformylglycinamidine cyclo-ligase: Gart.
6) Aminoimidazole ribotide => 5-Carboxyamino-1-(5-phospho-D-ribosyl)imidazole. Reaction R07404. No gene is listed for this step.
7) 5-Carboxyamino-1-(5-phospho-D-ribosyl)imidazole <=> 1-(5-Phospho-D-ribosyl)-5-amino-4-imidazolecarboxylate. Reaction R07405. No gene is listed for this step.
  Alternative to steps 6-7: Aminoimidazole ribotide <=> 1-(5-Phospho-D-ribosyl)-5-amino-4-imidazolecarboxylate. 1-(5-Phospho-D-ribosyl)-5-amino-4-imidazolecarboxylate <=> Aminoimidazole ribotide + CO2 (R04209, EC 4.1.1.21). Catalysed by phosphoribosylaminoimidazole carboxylase / phosphoribosylaminoimidazole-succinocarboxamide synthase: Paics (140946).
8) 1-(5-Phospho-D-ribosyl)-5-amino-4-imidazolecarboxylate <=> 1-(5'-Phosphoribosyl)-5-amino-4-(N-succinocarboxamide)-imidazole. ATP + 1-(5-Phospho-D-ribosyl)-5-amino-4-imidazolecarboxylate + L-Aspartate <=> ADP + Orthophosphate + 1-(5'-Phosphoribosyl)-5-amino-4-(N-succinocarboxamide)-imidazole (R04591, EC 6.3.2.6). Catalysed by phosphoribosylaminoimidazole carboxylase / phosphoribosylaminoimidazole-succinocarboxamide synthase: Paics.
9) 1-(5'-Phosphoribosyl)-5-amino-4-(N-succinocarboxamide)-imidazole <=> 1-(5'-Phosphoribosyl)-5-amino-4-imidazolecarboxamide. 1-(5'-Phosphoribosyl)-5-amino-4-(N-succinocarboxamide)-imidazole <=> Fumarate + 1-(5'-Phosphoribosyl)-5-amino-4-imidazolecarboxamide (R04559, EC 4.3.2.2). Catalysed by adenylosuccinate lyase: Adsl (315150).
10) 1-(5'-Phosphoribosyl)-5-amino-4-imidazolecarboxamide => 1-(5'-Phosphoribosyl)-5-formamido-4-imidazolecarboxamide. 10-Formyltetrahydrofolate + 1-(5'-Phosphoribosyl)-5-amino-4-imidazolecarboxamide <=> Tetrahydrofolate + 1-(5'-Phosphoribosyl)-5-formamido-4-imidazolecarboxamide (R04560, EC 2.1.2.3). Catalysed by phosphoribosylaminoimidazolecarboxamide formyltransferase / IMP cyclohydrolase: Atic (81643).
11) 1-(5'-Phosphoribosyl)-5-formamido-4-imidazolecarboxamide <=> IMP. IMP + H2O <=> 1-(5'-Phosphoribosyl)-5-formamido-4-imidazolecarboxamide (R01127, EC 3.5.4.10). Catalysed by phosphoribosylaminoimidazolecarboxamide formyltransferase / IMP cyclohydrolase: Atic.

Adenine ribonucleotide degradation, AMP => Urate (module M00958, complete in this genome):
1) AMP => IMP. AMP + H2O <=> IMP + Ammonia (R00181, EC 3.5.4.6). Catalysed by AMP deaminase: Ampd1 (25028), Ampd3 (25095), Ampd2 (362015).
2) IMP => Inosine. IMP + H2O <=> Inosine + Orthophosphate (R01126, EC 3.1.3.5). Catalysed by 5'-nucleotidase: Nt5c (100360582), Nt5c2 (100363253), Nt5m (287368), Nt5c1b (298881), Nt5c1a (313574); 5'-nucleotidase: Nt5e (58813).
3) From the substrate of step 1: AMP => Adenosine. AMP + H2O <=> Adenosine + Orthophosphate (R00183, EC 3.1.3.5). Catalysed by 5'-nucleotidase: Nt5c, Nt5c2, Nt5m, Nt5c1b, Nt5c1a; 5'-nucleotidase: Nt5e.
4) Adenosine => Inosine. Adenosine + H2O <=> Inosine + Ammonia (R01560, EC 3.5.4.4). Catalysed by adenosine deaminase: Ada (24165); purine-nucleoside/S-methyl-5'-thioadenosine phosphorylase / adenosine deaminase: Lacc1 (313790).
5) Inosine <=> Hypoxanthine. Inosine + Orthophosphate <=> Hypoxanthine + alpha-D-Ribose 1-phosphate (R01863, EC 2.4.2.1). Catalysed by purine-nucleoside phosphorylase: Pnp (290029); purine-nucleoside/S-methyl-5'-thioadenosine phosphorylase / adenosine deaminase: Lacc1.
6) Hypoxanthine => Xanthine. Hypoxanthine + NAD+ + H2O <=> Xanthine + NADH + H+ (R01768, EC 1.17.1.4). Catalysed by xanthine dehydrogenase/oxidase: Xdh (497811). Alternatively: Hypoxanthine + Oxygen + H2O <=> Xanthine + Hydrogen peroxide (R01769, EC 1.17.3.2). Catalysed by xanthine dehydrogenase/oxidase: Xdh.
7) Xanthine => Urate. Xanthine + NAD+ + H2O <=> Urate + NADH + H+ (R02103, EC 1.17.1.4). Catalysed by xanthine dehydrogenase/oxidase: Xdh. Alternatively: Xanthine + H2O + Oxygen <=> Urate + Hydrogen peroxide (R02107, EC 1.17.3.2). Catalysed by xanthine dehydrogenase/oxidase: Xdh.

Adenine ribonucleotide biosynthesis, IMP => ADP,ATP (module M00049, complete in this genome):
1) IMP => N6-(1,2-Dicarboxyethyl)-AMP. GTP + IMP + L-Aspartate <=> GDP + Orthophosphate + N6-(1,2-Dicarboxyethyl)-AMP (R01135, EC 6.3.4.4). Catalysed by adenylosuccinate synthase: Adss2 (289276), Adss1 (684425).
2) N6-(1,2-Dicarboxyethyl)-AMP => AMP. N6-(1,2-Dicarboxyethyl)-AMP <=> Fumarate + AMP (R01083, EC 4.3.2.2). Catalysed by adenylosuccinate lyase: Adsl.
3) AMP <=> ADP. ATP + AMP <=> 2 ADP (R00127, EC 2.7.4.3). Catalysed by adenylate kinase: Ak1 (24183), Ak2 (24184), Ak4 (29223), Ak8 (311833), Ak7 (314416), Ak5 (365985), Ak2-ps3 (500039); adenylate kinase: Ak6 (102238592); adenylate/nucleoside-diphosphate kinase: Ak9 (294521). Alternatively: Nucleoside triphosphate + AMP <=> NDP + ADP (R00333, EC 2.7.4.10). Catalysed by nucleoside-triphosphate--adenylate kinase: Ak3 (26956).
4) ADP <=> ATP. ATP + NDP <=> ADP + Nucleoside triphosphate (R00331, EC 2.7.4.6). Catalysed by nucleoside-diphosphate kinase: Nme7 (171566), Nme1 (191575), Nme6 (58964), Nme4 (685679), Nme2 (83782), Nme3 (85269); adenylate/nucleoside-diphosphate kinase: Ak9.

Guanine ribonucleotide biosynthesis, IMP => GDP,GTP (module M00050, complete in this genome):
1) IMP => Xanthosine 5'-phosphate. IMP + NAD+ + H2O <=> Xanthosine 5'-phosphate + NADH + H+ (R01130, EC 1.1.1.205). Catalysed by IMP dehydrogenase: Impdh2 (301005), Impdh1 (362329).
2) Xanthosine 5'-phosphate => GMP. ATP + Xanthosine 5'-phosphate + Ammonia <=> AMP + Diphosphate + GMP (R01230, EC 6.3.5.2). Catalysed by GMP synthase (glutamine-hydrolysing): Gmps (295088). Alternatively: ATP + Xanthosine 5'-phosphate + L-Glutamine + H2O <=> AMP + Diphosphate + GMP + L-Glutamate (R01231, EC 6.3.5.2). Catalysed by GMP synthase (glutamine-hydrolysing): Gmps.
3) GMP <=> GDP. ATP + GMP <=> ADP + GDP (R00332, EC 2.7.4.8). Catalysed by guanylate kinase: Guk1 (303179).
4) GDP <=> GTP. ATP + GDP <=> ADP + GTP (R00330, EC 2.7.4.6). Catalysed by nucleoside-diphosphate kinase: Nme7, Nme1, Nme6, Nme4, Nme2, Nme3; adenylate/nucleoside-diphosphate kinase: Ak9.

Guanine ribonucleotide degradation, GMP => Urate (module M00959, complete in this genome):
1) GMP => Guanosine. GMP + H2O <=> Guanosine + Orthophosphate (R01227, EC 3.1.3.5). Catalysed by 5'-nucleotidase: Nt5c, Nt5c2, Nt5m, Nt5c1b, Nt5c1a; 5'-nucleotidase: Nt5e.
2) Guanosine <=> Guanine. Guanosine + Orthophosphate <=> Guanine + alpha-D-Ribose 1-phosphate (R02147, EC 2.4.2.1). Catalysed by purine-nucleoside phosphorylase: Pnp; purine-nucleoside/S-methyl-5'-thioadenosine phosphorylase / adenosine deaminase: Lacc1.
3) Guanine => Xanthine. Guanine + H2O <=> Xanthine + Ammonia (R01676, EC 3.5.4.3). Catalysed by guanine deaminase: Gda (83585).
4) Xanthine => Urate. Reaction R02103 (Xdh), as in step 7 of module M00958. Alternatively: Reaction R02107 (Xdh), as in step 7 of module M00958.

Deoxyribonucleotide biosynthesis, ADP/GDP/CDP/UDP => dATP/dGTP/dCTP/dUTP (module M00053, complete in this genome):
1) ADP => dADP. dADP + Thioredoxin disulfide + H2O <=> Thioredoxin + ADP (R02017, EC 1.17.4.1). Catalysed by ribonucleoside-diphosphate reductase subunit M1: Rrm1 (685579); ribonucleoside-diphosphate reductase subunit M2: Rrm2l1 (100359539), Rrm2b (299976), Rrm2 (362720).
2) dADP <=> dATP. ATP + dADP <=> ADP + dATP (R01137, EC 2.7.4.6). Catalysed by nucleoside-diphosphate kinase: Nme7, Nme1, Nme6, Nme4, Nme2, Nme3; adenylate/nucleoside-diphosphate kinase: Ak9.
3) New starting compound: GDP => dGDP. dGDP + Thioredoxin disulfide + H2O <=> GDP + Thioredoxin (R02019, EC 1.17.4.1). Catalysed by ribonucleoside-diphosphate reductase subunit M1: Rrm1; ribonucleoside-diphosphate reductase subunit M2: Rrm2l1, Rrm2b, Rrm2.
4) dGDP <=> dGTP. ATP + dGDP <=> ADP + dGTP (R01857, EC 2.7.4.6). Catalysed by nucleoside-diphosphate kinase: Nme7, Nme1, Nme6, Nme4, Nme2, Nme3; adenylate/nucleoside-diphosphate kinase: Ak9.
5) New starting compound: CDP => dCDP. dCDP + Thioredoxin disulfide + H2O <=> Thioredoxin + CDP (R02024, EC 1.17.4.1). Catalysed by ribonucleoside-diphosphate reductase subunit M1: Rrm1; ribonucleoside-diphosphate reductase subunit M2: Rrm2l1, Rrm2b, Rrm2.
6) dCDP => dCTP. ATP + dCDP <=> ADP + dCTP (R02326, EC 2.7.4.6). Catalysed by nucleoside-diphosphate kinase: Nme7, Nme1, Nme6, Nme4, Nme2, Nme3; adenylate/nucleoside-diphosphate kinase: Ak9.
7) New starting compound: UDP => dUDP. dUDP + Thioredoxin disulfide + H2O <=> Thioredoxin + UDP (R02018, EC 1.17.4.1). Catalysed by ribonucleoside-diphosphate reductase subunit M1: Rrm1; ribonucleoside-diphosphate reductase subunit M2: Rrm2l1, Rrm2b, Rrm2.
8) dUDP => dUTP. ATP + dUDP <=> ADP + dUTP (R02331, EC 2.7.4.6). Catalysed by nucleoside-diphosphate kinase: Nme7, Nme1, Nme6, Nme4, Nme2, Nme3; adenylate/nucleoside-diphosphate kinase: Ak9.

Purine degradation, xanthine => urea (module M00546, partly present):
1) Xanthine => Urate. Reaction R02103 (Xdh), as in step 7 of module M00958. Alternatively: Reaction R02107 (Xdh), as in step 7 of module M00958.
2) Urate => 5-Hydroxyisourate. Urate + Oxygen + H2O <=> 5-Hydroxyisourate + Hydrogen peroxide (R02106, EC 1.7.3.3). Catalysed by urate oxidase: Uox (114768).
3) 5-Hydroxyisourate => 5-Hydroxy-2-oxo-4-ureido-2,5-dihydro-1H-imidazole-5-carboxylate. 5-Hydroxyisourate + H2O <=> 5-Hydroxy-2-oxo-4-ureido-2,5-dihydro-1H-imidazole-5-carboxylate (R06601, EC 3.5.2.17). Catalysed by 5-hydroxyisourate hydrolase: Urah (293613).
4) 5-Hydroxy-2-oxo-4-ureido-2,5-dihydro-1H-imidazole-5-carboxylate => (S)-Allantoin. 5-Hydroxy-2-oxo-4-ureido-2,5-dihydro-1H-imidazole-5-carboxylate <=> (S)-Allantoin + CO2 (R06604, EC 4.1.1.97). Catalysed by 2-oxo-4-hydroxy-4-carboxy-5-ureidoimidazoline decarboxylase: Urad (684055).
5) (S)-Allantoin <=> Allantoate. Reaction R02425. No gene is listed for this step.
6) Allantoate <=> Urea. Allantoate + H2O <=> (S)-Ureidoglycolate + Urea (R02422, EC 3.5.3.4). Catalysed by allantoicase: Allc (246758).

Further reactions:
  D-Ribose 5-phosphate => 5-Phospho-alpha-D-ribose 1-diphosphate. ATP + D-Ribose 5-phosphate <=> AMP + 5-Phospho-alpha-D-ribose 1-diphosphate (R01049, EC 2.7.6.1). Catalysed by ribose-phosphate pyrophosphokinase: Prps2 (24689), Prps1 (29562), Prps1l1 (298954), Prps1l3 (314140).
  1-(5'-Phosphoribosyl)-5-amino-4-imidazolecarboxamide <=> 5-Amino-4-imidazolecarboxyamide. 1-(5'-Phosphoribosyl)-5-amino-4-imidazolecarboxamide + Diphosphate <=> 5-Amino-4-imidazolecarboxyamide + 5-Phospho-alpha-D-ribose 1-diphosphate (R04378, EC 2.4.2.7). Catalysed by adenine phosphoribosyltransferase: Aprt (292072).
  Hypoxanthine => IMP. IMP + Diphosphate <=> Hypoxanthine + 5-Phospho-alpha-D-ribose 1-diphosphate (R01132, EC 2.4.2.8). Catalysed by hypoxanthine phosphoribosyltransferase: Hprt1 (24465).
  Adenine <=> Deoxyadenosine. Deoxyadenosine + Orthophosphate <=> Adenine + 2-Deoxy-D-ribose 1-phosphate (R02557, EC 2.4.2.1). Catalysed by purine-nucleoside phosphorylase: Pnp.
  Deoxyadenosine => dAMP. ATP + Deoxyadenosine <=> ADP + dAMP (R02089, EC 2.7.1.76). Catalysed by deoxycitidine/deoxyadenosine/deoxyguanosine kinase: Dck (79127).
  dAMP <=> dADP. ATP + dAMP <=> ADP + dADP (R01547, EC 2.7.4.3). Catalysed by adenylate kinase: Ak1, Ak2, Ak4, Ak8, Ak7, Ak5, Ak2-ps3; adenylate kinase: Ak6; adenylate/nucleoside-diphosphate kinase: Ak9.
  dAMP <=> Deoxyadenosine. dAMP + H2O <=> Deoxyadenosine + Orthophosphate (R02088, EC 3.1.3.5, 3.1.3.89). Catalysed by 5'-nucleotidase: Nt5c, Nt5c2, Nt5m, Nt5c1b, Nt5c1a; 5'-deoxynucleotidase: Hddc2 (361462); 5'-nucleotidase: Nt5e.
  Deoxyadenosine => Deoxyinosine. Deoxyadenosine + H2O <=> Deoxyinosine + Ammonia (R02556, EC 3.5.4.4). Catalysed by adenosine deaminase: Ada.
  Deoxyinosine <=> Hypoxanthine. Deoxyinosine + Orthophosphate <=> Hypoxanthine + 2-Deoxy-D-ribose 1-phosphate (R02748, EC 2.4.2.1). Catalysed by purine-nucleoside phosphorylase: Pnp.
  Adenine => 8-Hydroxyadenine. Adenine + NAD+ + H2O <=> 8-Hydroxyadenine + NADH + H+ (R12987, EC 1.17.1.4). Catalysed by xanthine dehydrogenase/oxidase: Xdh.
  8-Hydroxyadenine => 2,8-Dihydroxyadenine. 8-Hydroxyadenine + NAD+ + H2O <=> 2,8-Dihydroxyadenine + NADH + H+ (R12988, EC 1.17.1.4). Catalysed by xanthine dehydrogenase/oxidase: Xdh.
  8-Hydroxyadenine => 2,8-Dihydroxyadenine. 8-Hydroxyadenine + H2O + Oxygen <=> 2,8-Dihydroxyadenine + Hydrogen peroxide (R12990, EC 1.17.3.2). Catalysed by xanthine dehydrogenase/oxidase: Xdh.
  Adenine => 8-Hydroxyadenine. Adenine + H2O + Oxygen <=> 8-Hydroxyadenine + Hydrogen peroxide (R12989, EC 1.17.3.2). Catalysed by xanthine dehydrogenase/oxidase: Xdh.
  AMP <=> Adenine. AMP + Diphosphate <=> Adenine + 5-Phospho-alpha-D-ribose 1-diphosphate (R00190, EC 2.4.2.7). Catalysed by adenine phosphoribosyltransferase: Aprt.
  Adenosine <=> AMP. ATP + Adenosine <=> ADP + AMP (R00185, EC 2.7.1.20). Catalysed by adenosine kinase: Adk (25368).
  Adenosine <=> Adenine. Adenosine + Orthophosphate <=> Adenine + alpha-D-Ribose 1-phosphate (R01561, EC 2.4.2.1). Catalysed by purine-nucleoside phosphorylase: Pnp; purine-nucleoside/S-methyl-5'-thioadenosine phosphorylase / adenosine deaminase: Lacc1.
  Xanthine => Xanthosine 5'-phosphate. Xanthosine 5'-phosphate + Diphosphate <=> Xanthine + 5-Phospho-alpha-D-ribose 1-diphosphate (R02142, EC 2.4.2.8). Catalysed by hypoxanthine phosphoribosyltransferase: Hprt1.
  Xanthosine 5'-phosphate => Xanthosine. Xanthosine 5'-phosphate + H2O <=> Xanthosine + Orthophosphate (R02719, EC 3.1.3.5). Catalysed by 5'-nucleotidase: Nt5c, Nt5c2, Nt5m, Nt5c1b, Nt5c1a; 5'-nucleotidase: Nt5e.
  Xanthosine <=> Xanthine. Xanthosine + Orthophosphate <=> Xanthine + alpha-D-Ribose 1-phosphate (R02297, EC 2.4.2.1). Catalysed by purine-nucleoside phosphorylase: Pnp.
  ADP => AMP. ADP + H2O <=> AMP + Orthophosphate (R00122, EC 3.6.1.5). Catalysed by apyrase: Entpd3 (316077), Entpd8 (613267), Entpd1 (64519).
  P1,P4-Bis(5'-adenosyl)tetraphosphate => ATP. P1,P4-Bis(5'-adenosyl)tetraphosphate + H2O <=> ATP + AMP (R00184, EC 3.6.1.17). Catalysed by bis(5'-nucleosidyl)-tetraphosphatase: Nudt2 (297998).
  ATP => ADP. ATP + H2O <=> ADP + Orthophosphate (R00086, EC 3.6.1.15, 3.6.1.5, 3.6.1.-). Catalysed by adenosinetriphosphatase: Entpd2 (64467); apyrase: Entpd3, Entpd8, Entpd1; nucleoside-triphosphatase: Ntpcr (361443).
  ATP => AMP. ATP + H2O <=> AMP + Diphosphate (R00087, EC 3.6.1.9). Catalysed by ectonucleotide pyrophosphatase/phosphodiesterase family member 1/3: Enpp3 (54410), Enpp1 (85496).
  ATP => 3',5'-Cyclic AMP. ATP <=> 3',5'-Cyclic AMP + Diphosphate (R00089, EC 4.6.1.1). Catalysed by adenylate cyclase 1: Adcy1 (305509); adenylate cyclase 2: Adcy2 (81636); adenylate cyclase 3: Adcy3 (64508); adenylate cyclase 4: Adcy4 (54223); adenylate cyclase 5: Adcy5 (64532); adenylate cyclase 6: Adcy6 (25289); adenylate cyclase 7: Adcy7 (84420); adenylate cyclase 8: Adcy8 (29241); adenylate cyclase 9: Adcy9 (302950); adenylate cyclase 10: Adcy10 (59320).
  3',5'-Cyclic AMP => AMP. 3',5'-Cyclic AMP + H2O <=> AMP (R00191, EC 3.1.4.17, 3.1.4.53). Catalysed by cAMP-specific phosphodiesterase 4: Pde4b (24626), Pde4d (24627), Pde4a (25638), Pde4c (290646); cGMP-inhibited 3',5'-cyclic phosphodiesterase B: Pde3b (29516); dual 3',5'-cyclic-AMP and -GMP phosphodiesterase 11: Pde11a (140928); calcium/calmodulin-dependent 3',5'-cyclic nucleotide phosphodiesterase: Pde1b (29691), Pde1a (81529), Pde1c (81742); cGMP-dependent 3',5'-cyclic phosphodiesterase: Pde2a (81743); high affinity cAMP-specific 3',5'-cyclic phosphodiesterase 7: Pde7b (140929), Pde7a (81744); high affinity cAMP-specific and IBMX-insensitive 3',5'-cyclic phosphodiesterase 8: Pde8a (308776), Pde8b (309962); cAMP and cAMP-inhibited cGMP 3',5'-cyclic phosphodiesterase 10: Pde10a (63885); cGMP-inhibited 3',5'-cyclic phosphodiesterase A: Pde3a (50678).
  GMP => IMP. IMP + Ammonia + NADP+ <=> GMP + NADPH + H+ (R01134, EC 1.7.1.7). Catalysed by GMP reductase: Gmpr (117533), Gmpr2 (192357).
  Guanine => GMP. GMP + Diphosphate <=> Guanine + 5-Phospho-alpha-D-ribose 1-diphosphate (R01229, EC 2.4.2.8). Catalysed by hypoxanthine phosphoribosyltransferase: Hprt1.
  GDP => GMP. GDP + H2O <=> GMP + Orthophosphate (R00328, EC 3.6.1.5, 3.6.1.6). Catalysed by apyrase: Entpd3, Entpd8, Entpd1; ectonucleoside triphosphate diphosphohydrolase 5/6: Entpd5 (314312), Entpd6 (85260); soluble calcium-activated nucleotidase 1: Cant1 (246272); ectonucleoside triphosphate diphosphohydrolase 4: Entpd4 (361063).
  dGTP => dGMP. dGTP + H2O <=> dGMP + Diphosphate (R01855, EC 3.6.1.-). Catalysed by XTP/dITP diphosphohydrolase: Itpa (311422).
  dGMP <=> Deoxyguanosine. dGMP + H2O <=> Deoxyguanosine + Orthophosphate (R01968, EC 3.1.3.5, 3.1.3.89). Catalysed by 5'-nucleotidase: Nt5c, Nt5c2, Nt5m, Nt5c1b, Nt5c1a; 5'-deoxynucleotidase: Hddc2; 5'-nucleotidase: Nt5e.
  Deoxyguanosine <=> dGMP. ATP + Deoxyguanosine <=> ADP + dGMP (R01967, EC 2.7.1.113). Catalysed by deoxycitidine/deoxyadenosine/deoxyguanosine kinase: Dck; deoxyguanosine kinase: Dguok (297389).
  dGMP <=> dGDP. ATP + dGMP <=> ADP + dGDP (R02090, EC 2.7.4.8). Catalysed by guanylate kinase: Guk1.
  N6-Succino-2-amino-2'-deoxyadenylate => dZMP. N6-Succino-2-amino-2'-deoxyadenylate <=> dZMP + Fumarate (R12851, EC 4.3.2.2). Catalysed by adenylosuccinate lyase: Adsl.
  dZMP => dZDP. dZMP + ATP <=> dZDP + ADP (R12852, EC 2.7.4.8). Catalysed by guanylate kinase: Guk1.
  dZDP => dZTP. dZDP + ATP <=> dZTP + ADP (R12853, EC 2.7.4.6). Catalysed by nucleoside-diphosphate kinase: Nme7, Nme1, Nme6, Nme4, Nme2, Nme3.
  Deoxyguanosine <=> Guanine. Deoxyguanosine + Orthophosphate <=> Guanine + 2-Deoxy-D-ribose 1-phosphate (R01969, EC 2.4.2.1). Catalysed by purine-nucleoside phosphorylase: Pnp.
  GTP => GDP. GTP + H2O <=> GDP + Orthophosphate (R00335, EC 3.6.1.5). Catalysed by apyrase: Entpd3, Entpd8, Entpd1.
  GTP => GMP. GTP + H2O <=> GMP + Diphosphate (R00426, EC 3.6.1.9). Catalysed by ectonucleotide pyrophosphatase/phosphodiesterase family member 1/3: Enpp3, Enpp1.
  Guanosine 3'-diphosphate 5'-triphosphate <=> Guanosine 3',5'-bis(diphosphate). Guanosine 3'-diphosphate 5'-triphosphate + H2O <=> Guanosine 3',5'-bis(diphosphate) + Orthophosphate (R03409, EC 3.6.1.11). Catalysed by exopolyphosphatase: Prune1 (310664).
  Guanosine 3',5'-bis(diphosphate) <=> GDP. Guanosine 3',5'-bis(diphosphate) + H2O <=> GDP + Diphosphate (R00336, EC 3.1.7.2). Catalysed by guanosine-3',5'-bis(diphosphate) 3'-pyrophosphohydrolase: Hddc3 (308758).
  GTP => 3',5'-Cyclic GMP. GTP <=> 3',5'-Cyclic GMP + Diphosphate (R00434, EC 4.6.1.1, 4.6.1.2). Catalysed by adenylate cyclase 1: Adcy1; adenylate cyclase 2: Adcy2; adenylate cyclase 3: Adcy3; adenylate cyclase 4: Adcy4; adenylate cyclase 5: Adcy5; adenylate cyclase 6: Adcy6; adenylate cyclase 7: Adcy7; adenylate cyclase 8: Adcy8; adenylate cyclase 9: Adcy9; adenylate cyclase 10: Adcy10; guanylate cyclase soluble subunit alpha: Gucy1a1 (497757), Gucy1a2 (66012); guanylate cyclase soluble subunit beta: Gucy1b1 (25202), Gucy1b2 (25206); heat-stable enterotoxin receptor: Gucy2c (25711); guanylate cyclase 2D/E: Gucy2d (113911), Gucy2e (79222); guanylate cyclase 2F: Gucy2f (116556); atrial natriuretic peptide receptor 1: Npr1 (24603); atrial natriuretic peptide receptor 2: Npr2 (116564); guanylate cyclase 2G: Gucy2g (245708).
  3',5'-Cyclic GMP => GMP. 3',5'-Cyclic GMP + H2O <=> GMP (R01234, EC 3.1.4.17, 3.1.4.35). Catalysed by rod cGMP-specific 3',5'-cyclic phosphodiesterase subunit alpha: Pde6a (307401); cGMP-inhibited 3',5'-cyclic phosphodiesterase B: Pde3b; dual 3',5'-cyclic-AMP and -GMP phosphodiesterase 11: Pde11a; calcium/calmodulin-dependent 3',5'-cyclic nucleotide phosphodiesterase: Pde1b, Pde1a, Pde1c; rod cGMP-specific 3',5'-cyclic phosphodiesterase subunit beta: Pde6b (289878); cone cGMP-specific 3',5'-cyclic phosphodiesterase subunit alpha': Pde6c (361752); retinal rod rhodopsin-sensitive cGMP 3',5'-cyclic phosphodiesterase subunit delta: Pde6d (363272); retinal rod rhodopsin-sensitive cGMP 3',5'-cyclic phosphodiesterase subunit gamma: Pde6g (688297); retinal cone rhodopsin-sensitive cGMP 3',5'-cyclic phosphodiesterase subunit gamma: Pde6h (114248); high affinity cGMP-specific 3',5'-cyclic phosphodiesterase 9: Pde9a (191569); cGMP-specific 3',5'-cyclic phosphodiesterase: Pde5a (171115); cGMP-dependent 3',5'-cyclic phosphodiesterase: Pde2a; cAMP and cAMP-inhibited cGMP 3',5'-cyclic phosphodiesterase 10: Pde10a; cGMP-inhibited 3',5'-cyclic phosphodiesterase A: Pde3a.
  GTP => P1,P4-Bis(5'-guanosyl) tetraphosphate. P1,P4-Bis(5'-guanosyl) tetraphosphate + H2O <=> GTP + GMP (R01232, EC 3.6.1.17). Catalysed by bis(5'-nucleosidyl)-tetraphosphatase: Nudt2.
  P1,P3-Bis(5'-adenosyl) triphosphate => ADP. P1,P3-Bis(5'-adenosyl) triphosphate + H2O <=> ADP + AMP (R00187, EC 3.6.1.29). Catalysed by bis(5'-adenosyl)-triphosphatase: Fhit (60398); ectonucleotide pyrophosphatase/phosphodiesterase family member 4: Enpp4 (301261).
  ITP => IDP. ITP + H2O <=> IDP + Orthophosphate (R00719, EC 3.6.1.5). Catalysed by apyrase: Entpd3, Entpd8, Entpd1.
  IDP <=> ITP. ATP + IDP <=> ADP + ITP (R00722, EC 2.7.4.6). Catalysed by nucleoside-diphosphate kinase: Nme7, Nme1, Nme6, Nme4, Nme2, Nme3; adenylate/nucleoside-diphosphate kinase: Ak9.
  ITP => IMP. ITP + H2O <=> IMP + Diphosphate (R00720, EC 3.6.1.66). Catalysed by XTP/dITP diphosphohydrolase: Itpa.
  IDP => IMP. IDP + H2O <=> IMP + Orthophosphate (R00961, EC 3.6.1.5, 3.6.1.6, 3.6.1.64). Catalysed by apyrase: Entpd3, Entpd8, Entpd1; ectonucleoside triphosphate diphosphohydrolase 5/6: Entpd5, Entpd6; soluble calcium-activated nucleotidase 1: Cant1; ectonucleoside triphosphate diphosphohydrolase 4: Entpd4; U8 snoRNA-decapping enzyme: Nudt16 (363129), Nudt16l2 (688828).
  ADP-ribose => D-Ribose 5-phosphate. ADP-ribose + H2O <=> AMP + D-Ribose 5-phosphate (R01054, EC 3.6.1.13, 3.6.1.53). Catalysed by manganese-dependent ADP-ribose/CDP-alcohol diphosphatase: Adprm (287406); ADP-ribose diphosphatase / 8-oxo-dGDP phosphatase / ADP-D-ribose pyrophosphorylase: Nudt5 (361274); ADP-ribose diphosphatase: Nudt9 (305149).
  alpha-D-Ribose 1-phosphate <=> D-Ribose 5-phosphate (R01057, EC 5.4.2.2, 5.4.2.7). Catalysed by phosphoglucomutase: Pgm1 (24645); phosphoglucomutase / phosphopentomutase: Pgm2 (289632).
  P1,P4-Bis(5'-xanthosyl) tetraphosphate => XTP. P1,P4-Bis(5'-xanthosyl) tetraphosphate + H2O <=> XTP + Xanthosine 5'-phosphate (R02805, EC 3.6.1.17). Catalysed by bis(5'-nucleosidyl)-tetraphosphatase: Nudt2.
  XTP => Xanthosine 5'-phosphate. XTP + H2O <=> Xanthosine 5'-phosphate + Diphosphate (R02720, EC 3.6.1.66). Catalysed by XTP/dITP diphosphohydrolase: Itpa.
  dIDP <=> dITP. ATP + dIDP <=> ADP + dITP (R03530, EC 2.7.4.6). Catalysed by nucleoside-diphosphate kinase: Nme7, Nme1, Nme6, Nme4, Nme2, Nme3; adenylate/nucleoside-diphosphate kinase: Ak9.
  dITP => 2'-Deoxyinosine 5'-phosphate. dITP + H2O <=> 2'-Deoxyinosine 5'-phosphate + Diphosphate (R03531, EC 3.6.1.66). Catalysed by XTP/dITP diphosphohydrolase: Itpa.
  dIDP => 2'-Deoxyinosine 5'-phosphate. dIDP + H2O <=> 2'-Deoxyinosine 5'-phosphate + Orthophosphate (R10235, EC 3.6.1.64). Catalysed by U8 snoRNA-decapping enzyme: Nudt16, Nudt16l2.
  Sulfate => Adenylyl sulfate. ATP + Sulfate <=> Diphosphate + Adenylyl sulfate (R00529, EC 2.7.7.4). Catalysed by 3'-phosphoadenosine 5'-phosphosulfate synthase: Papss2 (294103), Papss1 (295443).
  Adenylyl sulfate => 3'-Phosphoadenylyl sulfate. ATP + Adenylyl sulfate <=> ADP + 3'-Phosphoadenylyl sulfate (R00509, EC 2.7.1.25). Catalysed by 3'-phosphoadenosine 5'-phosphosulfate synthase: Papss2, Papss1.

Compounds on the reference map, across all species:
ATP; ADP; CO2; Ammonia; AMP; GDP; Glycine; DNA; GTP; RNA; Glyoxylate; 3'-Phosphoadenylyl sulfate; Adenosine 3',5'-bisphosphate; Sulfate; L-Glutamine; ITP; Urea; IDP; D-Ribose 5-phosphate; 5-Phospho-alpha-D-ribose 1-diphosphate; IMP; dATP; GMP; Adenine; Carbamoyl phosphate; dADP; Oxalate; Adenosine; Adenylyl sulfate; Guanine; Hypoxanthine; dGTP; HCO3-; Inosine; ADP-ribose; Deoxyguanosine; dAMP; dGDP; dGMP; Urate; Xanthine; Guanosine; Allantoate; Deoxyadenosine; 3',5'-Cyclic AMP; (S)-Ureidoglycolate; alpha-D-Ribose 1-phosphate; Xanthosine 5'-phosphate; XTP; Oxalureate; 3',5'-Cyclic GMP; Guanosine 3',5'-bis(diphosphate); P1,P4-Bis(5'-adenosyl)tetraphosphate; P1,P4-Bis(5'-guanosyl) tetraphosphate; dIDP; dITP; 3'-AMP; Oxamate; Xanthosine; (S)-Ureidoglycine; (R)(-)-Allantoin; (S)-Allantoin; 2',3'-Cyclic AMP; N-Formiminoglycine; 5-Phosphoribosylamine; Aminoimidazole ribotide; Adenosine tetraphosphate; Inosine 5'-tetraphosphate; N6-(1,2-Dicarboxyethyl)-AMP; 5'-Phosphoribosylglycinamide; 5-Amino-4-imidazolecarboxyamide; 5'-Phosphoribosyl-N-formylglycinamide; P1,P4-Bis(5'-xanthosyl) tetraphosphate; Guanosine 3'-diphosphate 5'-triphosphate; 2-(Formamido)-N1-(5'-phosphoribosyl)acetamidine; 1-(5'-Phosphoribosyl)-5-amino-4-imidazolecarboxamide; 1-(5'-Phosphoribosyl)-5-formamido-4-imidazolecarboxamide; 1-(5-Phospho-D-ribosyl)-5-amino-4-imidazolecarboxylate; 1-(5'-Phosphoribosyl)-5-amino-4-(N-succinocarboxamide)-imidazole; 5-Aminoimidazole; Deoxyinosine; Urate-3-ribonucleoside; 5-Ureido-4-imidazole carboxylate; 5-Amino-4-imidazole carboxylate; Acetyl adenylate; Guanosine 3'-phosphate; 2',3'-Cyclic GMP; Imidazolone; 2'-Deoxyinosine 5'-phosphate; P1,P3-Bis(5'-adenosyl) triphosphate; 5'-Benzoylphosphoadenosine; 5'-Butyrylphosphoinosine; 5-Hydroxyisourate; 5-Hydroxy-2-oxo-4-ureido-2,5-dihydro-1H-imidazole-5-carboxylate; 5-Carboxyamino-1-(5-phospho-D-ribosyl)imidazole; N6-Succino-2-amino-2'-deoxyadenylate; dZMP; dZDP; dZTP; 8-Hydroxyadenine; 2,8-Dihydroxyadenine

Modules complete in this genome:
  De novo purine biosynthesis, PRPP + glutamine => IMP (M00048)
  Adenine ribonucleotide biosynthesis, IMP => ADP,ATP (M00049)
  Guanine ribonucleotide biosynthesis, IMP => GDP,GTP (M00050)
  Deoxyribonucleotide biosynthesis, ADP/GDP/CDP/UDP => dATP/dGTP/dCTP/dUTP (M00053)
  PRPP biosynthesis, ribose-5P => PRPP (M00005)
  Guanine ribonucleotide degradation, GMP => Urate (M00959)
  Adenine ribonucleotide degradation, AMP => Urate (M00958)

Related pathways:
  Pentose phosphate pathway; Arginine biosynthesis; Alanine, aspartate and glutamate metabolism; Glycine, serine and threonine metabolism; Histidine metabolism; Glyoxylate and dicarboxylate metabolism; Thiamine metabolism; Riboflavin metabolism; Folate biosynthesis

References:
  Cusa E et al. Genetic analysis of a chromosomal region containing genes required for assimilation of allantoin nitrogen and linked glyoxylate metabolism in Escherichia coli. J Bacteriol 181:7479-84 (1999) doi:10.1128/JB.181.24.7479-7484.1999
  Xi H et al. Purine catabolism in Escherichia coli and function of xanthine dehydrogenase in purine salvage. J Bacteriol 182:5332-41 (2000) doi:10.1128/JB.182.19.5332-5341.2000
